Organism: Corallococcus llansteffanensis. Proteins placed by automatic annotation (unreviewed entries).

Sub-pathway: L-tryptophan from chorismate
Step 2 of 5: anthranilate phosphoribosyltransferase (EC 2.4.2.18). Genes: trpD (D7V93_05435, A0A3A8QFW9)
  N-(5-phospho-beta-D-ribosyl)anthranilate + diphosphate = 5-phospho-alpha-D-ribose 1-diphosphate + anthranilate [RHEA:11768]
Step 3 of 5: phosphoribosylanthranilate isomerase (EC 5.3.1.24). Genes: trpF (D7V93_05425, A0A3A8QAS7)
  N-(5-phospho-beta-D-ribosyl)anthranilate = 1-(2-carboxyphenylamino)-1-deoxy-D-ribulose 5-phosphate [RHEA:21540]
Step 4 of 5: indole-3-glycerol-phosphate synthase (EC 4.1.1.48). Genes: D7V93_05430 (A0A3A8QB26)
  1-(2-carboxyphenylamino)-1-deoxy-D-ribulose 5-phosphate + H(+) = (1S,2R)-1-C-(indol-3-yl)glycerol 3-phosphate + CO2 + H2O [RHEA:23476]
Step 5 of 5: tryptophan synthase (EC 4.2.1.20). Genes: trpA (D7V93_05415, A0A3A8QAX0), trpB (D7V93_05420, A0A3A8QCC2)
  (1S,2R)-1-C-(indol-3-yl)glycerol 3-phosphate + L-serine = D-glyceraldehyde 3-phosphate + L-tryptophan + H2O [RHEA:10532]

Pathway: L-tryptophan biosynthesis (amino-acid biosynthesis) in Corallococcus llansteffanensis.
